Pathway: Pyruvate metabolism - Cellulomonas wangleii
KEGG pathway cwan00620
Organism: Cellulomonas wangleii (Prokaryotes > Bacteria > Actinomycetota > Cellulomonas)
Genes are placed on KEGG's reference pathway by orthology. The organism may not use every step.
Class: Metabolism > Carbohydrate metabolism

Pyruvate oxidation, pyruvate => acetyl-CoA (module M00307, complete in this genome):
1. Pyruvate + Thiamin diphosphate => 2-(alpha-Hydroxyethyl)thiamine diphosphate. Pyruvate + Thiamin diphosphate <=> 2-(alpha-Hydroxyethyl)thiamine diphosphate + CO2 (R00014, EC 1.2.4.1). Catalysed by pyruvate dehydrogenase E1 component: aceE (KG103_10985).
2. 2-(alpha-Hydroxyethyl)thiamine diphosphate + Enzyme N6-(lipoyl)lysine <=> [Dihydrolipoyllysine-residue acetyltransferase] S-acetyldihydrolipoyllysine + Thiamin diphosphate (R03270, EC 1.2.4.1). Catalysed by pyruvate dehydrogenase E1 component: aceE.
3. [Dihydrolipoyllysine-residue acetyltransferase] S-acetyldihydrolipoyllysine <=> Acetyl-CoA + Enzyme N6-(dihydrolipoyl)lysine. Acetyl-CoA + Enzyme N6-(dihydrolipoyl)lysine <=> CoA + [Dihydrolipoyllysine-residue acetyltransferase] S-acetyldihydrolipoyllysine (R02569, EC 2.3.1.12). Catalysed by pyruvate dehydrogenase E2 component (dihydrolipoyllysine-residue acetyltransferase): sucB (KG103_10775).
Alternative to steps 1-3: Pyruvate => Acetyl-CoA. Pyruvate + CoA + NAD+ <=> Acetyl-CoA + CO2 + NADH + H+ (R00209, EC 1.2.1.104). Catalysed by pyruvate dehydrogenase E1 component: aceE; dihydrolipoyl dehydrogenase: lpdA (KG103_10770); pyruvate dehydrogenase E2 component (dihydrolipoyllysine-residue acetyltransferase): sucB.
4. Enzyme N6-(dihydrolipoyl)lysine <=> Enzyme N6-(lipoyl)lysine. Enzyme N6-(dihydrolipoyl)lysine + NAD+ <=> Enzyme N6-(lipoyl)lysine + NADH + H+ (R07618, EC 1.8.1.4). Catalysed by dihydrolipoyl dehydrogenase: lpdA.

Phosphate acetyltransferase-acetate kinase pathway, acetyl-CoA => acetate (module M00579, complete in this genome):
1. Acetyl-CoA <=> Acetyl phosphate. Acetyl-CoA + Orthophosphate <=> CoA + Acetyl phosphate (R00230, EC 2.3.1.8). Catalysed by phosphate acetyltransferase: pta (KG103_12965).
2. Acetyl phosphate <=> Acetate. ATP + Acetate <=> ADP + Acetyl phosphate (R00315, EC 2.7.2.1). Catalysed by acetate kinase: KG103_12970.

CAM (Crassulacean acid metabolism), dark (module M00168, complete in this genome):
1. Phosphoenolpyruvate + CO2 => Oxaloacetate. Orthophosphate + Oxaloacetate <=> H2O + Phosphoenolpyruvate + CO2 (R00345, EC 4.1.1.31). Catalysed by phosphoenolpyruvate carboxylase: KG103_11460.
2. Oxaloacetate <=> (S)-Malate. (S)-Malate + NAD+ <=> Oxaloacetate + NADH + H+ (R00342, EC 1.1.1.37). Catalysed by malate dehydrogenase: KG103_12715.

Further reactions:
Pyruvate <=> Phosphoenolpyruvate. ATP + Pyruvate + Orthophosphate <=> AMP + Phosphoenolpyruvate + Diphosphate (R00206, EC 2.7.9.1). Catalysed by pyruvate, orthophosphate dikinase: ppdK (KG103_11275).
Pyruvate <=> Phosphoenolpyruvate. ATP + Pyruvate + H2O <=> AMP + Phosphoenolpyruvate + Orthophosphate (R00199, EC 2.7.9.2). Catalysed by pyruvate, water dikinase: KG103_01490.
Phosphoenolpyruvate => Pyruvate. ATP + Pyruvate <=> ADP + Phosphoenolpyruvate (R00200, EC 2.7.1.40). Catalysed by pyruvate kinase: pyk (KG103_10060).
Acetyl phosphate => Acetate. Acetyl phosphate + H2O <=> Acetate + Orthophosphate (R00317, EC 3.6.1.7). Catalysed by acylphosphatase: KG103_06515.
Acetate <=> Acetyl-CoA. ATP + Acetate + CoA <=> ADP + Acetyl-CoA + Orthophosphate (R00229, EC 6.2.1.13). Catalysed by acetate---CoA ligase (ADP-forming): KG103_01785.
Acetyl-CoA + Formate <=> Pyruvate. Acetyl-CoA + Formate <=> CoA + Pyruvate (R00212, EC 2.3.1.54). Catalysed by formate C-acetyltransferase: pflB (KG103_08680).
Acetate <=> Acetyl adenylate. ATP + Acetate <=> Diphosphate + Acetyl adenylate (R00316, EC 6.2.1.1). Catalysed by acetyl-CoA synthetase: acs (KG103_07005), acs (KG103_14240).
Acetyl adenylate <=> Acetyl-CoA. Acetyl adenylate + CoA <=> AMP + Acetyl-CoA (R00236, EC 6.2.1.1). Catalysed by acetyl-CoA synthetase: acs.
Acetyl-CoA => Acetoacetyl-CoA. 2 Acetyl-CoA <=> CoA + Acetoacetyl-CoA (R00238, EC 2.3.1.9). Catalysed by acetyl-CoA C-acetyltransferase: KG103_14985, KG103_18350.
Acetyl-CoA => (S)-Malate. (S)-Malate + CoA <=> Acetyl-CoA + H2O + Glyoxylate (R00472, EC 2.3.3.9). Catalysed by malate synthase: aceB (KG103_00205).
(S)-Malate <=> Pyruvate. (S)-Malate + NAD+ <=> Pyruvate + CO2 + NADH + H+ (R00214, EC 1.1.1.38). Catalysed by malate dehydrogenase (oxaloacetate-decarboxylating): KG103_14210.
Pyruvate => Acetate. Pyruvate + Ubiquinone + H2O <=> Acetate + Ubiquinol + CO2 (R03145, EC 1.2.5.1). Catalysed by pyruvate dehydrogenase (quinone): KG103_04235.
Acetyl-CoA => Malonyl-CoA. ATP + Acetyl-CoA + HCO3- <=> ADP + Orthophosphate + Malonyl-CoA (R00742, EC 6.4.1.2). Catalysed by acetyl-CoA/propionyl-CoA/long-chain acyl-CoA carboxylase, biotin carboxylase, biotin carboxyl carrier protein: KG103_05380.
Acetyl-CoA => alpha-Isopropylmalate. alpha-Isopropylmalate + CoA <=> Acetyl-CoA + 3-Methyl-2-oxobutanoic acid + H2O (R01213, EC 2.3.3.13). Catalysed by 2-isopropylmalate synthase: cimA (KG103_06040), leuA (KG103_11180).
Phosphoenolpyruvate => Pyruvate. Nucleoside triphosphate + Pyruvate <=> NDP + Phosphoenolpyruvate (R02320, EC 2.7.1.40). Catalysed by pyruvate kinase: pyk.
Oxaloacetate <=> Phosphoenolpyruvate. GTP + Oxaloacetate <=> GDP + Phosphoenolpyruvate + CO2 (R00431, EC 4.1.1.32). Catalysed by phosphoenolpyruvate carboxykinase (GTP): KG103_00220.
Oxaloacetate <=> Phosphoenolpyruvate. ITP + Oxaloacetate <=> IDP + Phosphoenolpyruvate + CO2 (R00726, EC 4.1.1.32). Catalysed by phosphoenolpyruvate carboxykinase (GTP): KG103_00220.
(S)-Malate <=> Fumarate. (S)-Malate <=> Fumarate + H2O (R01082, EC 4.2.1.2). Catalysed by fumarate hydratase, class II: KG103_05045.
(S)-Malate <=> Oxaloacetate. (S)-Malate + FAD <=> Oxaloacetate + FADH2 (R01257, EC 1.1.5.4). Catalysed by malate dehydrogenase (quinone): mqo (KG103_09680).
(S)-Lactate <=> Pyruvate. (S)-Lactate + NAD+ <=> Pyruvate + NADH + H+ (R00703, EC 1.1.1.27). Catalysed by L-lactate dehydrogenase: KG103_07880.
Acetaldehyde <=> Acetyl-CoA. Acetaldehyde + CoA + NAD+ <=> Acetyl-CoA + NADH + H+ (R00228, EC 1.2.1.10). Catalysed by acetaldehyde dehydrogenase / alcohol dehydrogenase: adhE (KG103_05450).
Ethanol <=> Acetaldehyde. Ethanol + NAD+ <=> Acetaldehyde + NADH + H+ (R00754, EC 1.1.1.1). Catalysed by acetaldehyde dehydrogenase / alcohol dehydrogenase: adhE.

Modules complete in this genome:
Phosphate acetyltransferase-acetate kinase pathway, acetyl-CoA => acetate (M00579)
CAM (Crassulacean acid metabolism), dark (M00168)
Pyruvate oxidation, pyruvate => acetyl-CoA (M00307)
